L-valine biosynthesis in Labedella endophytica

Class: Amino-acid biosynthesis. Proteins placed by automatic annotation (unreviewed entries).

Sub-pathway: L-valine from pyruvate
Step 1 of 4: acetolactate synthase (EC 2.2.1.6). Genes: ELQ94_15870 (A0A3S0WV99), ilvN (ELQ94_15865, A0A3S0XX61)
  2 pyruvate + H(+) = (2S)-2-acetolactate + CO2 [RHEA:25249]
Step 2 of 4: ketol-acid reductoisomerase (NADP(+)) (EC 1.1.1.86); ketol-acid reductoisomerase [NAD(P)(+)] (EC 1.1.1.383). Genes: ilvC (ELQ94_15860, A0A433JNW9)
  (2R)-2,3-dihydroxy-3-methylbutanoate + NADP(+) = (2S)-2-acetolactate + NADPH + H(+) [RHEA:22068]
  (2R,3R)-2,3-dihydroxy-3-methylpentanoate + NADP(+) = (S)-2-ethyl-2-hydroxy-3-oxobutanoate + NADPH + H(+) [RHEA:13493]
Step 3 of 4: dihydroxy-acid dehydratase (EC 4.2.1.9). Genes: ilvD (ELQ94_15875, A0A433JNG9)
  (2R)-2,3-dihydroxy-3-methylbutanoate = 3-methyl-2-oxobutanoate + H2O [RHEA:24809]
  (2R,3R)-2,3-dihydroxy-3-methylpentanoate = (S)-3-methyl-2-oxopentanoate + H2O [RHEA:27694]
Step 4 of 4: branched-chain-amino-acid transaminase (EC 2.6.1.42). Genes: ELQ94_15820 (A0A3S0X853)
  L-leucine + 2-oxoglutarate = 4-methyl-2-oxopentanoate + L-glutamate [RHEA:18321]
  L-valine + 2-oxoglutarate = 3-methyl-2-oxobutanoate + L-glutamate [RHEA:24813]
  L-isoleucine + 2-oxoglutarate = (S)-3-methyl-2-oxopentanoate + L-glutamate [RHEA:24801]
